Butanoate metabolism in Desulfitobacterium hafniense Y51

Class: Lipid metabolism. Proteins placed by automatic annotation (unreviewed entries).

Member. Genes: DSY3366 (Q24S37), DSY1711 (Q24WU2)
  butanoate + acetyl-CoA = butanoyl-CoA + acetate [RHEA:30071]
Other members. Genes: DSY1717 (Q24WT6), DSY1566 (Q24X87)
